One subsystem of EMBL GEMs Deinococcus hopiensis KR 140, a genome-scale metabolic model of Deinococcus hopiensis KR 140: 3 reactions.
The model file names no subsystems; reactions are grouped by the subsystem or pathway that their identifiers have in BiGG, VMH, KEGG or MetaCyc, so a group may be only a fragment of its pathway.

- H2O + Phosphatidylethanolamine (dihexadecanoyl, n-C16:0) → 2-Acyl-sn-glycero-3-phosphoethanolamine (n-C16:0) + H+ + Hexadecanoate (n-C16:0) in the cytosol. PLIPA1E160 (EC 3.1.1.32), no gene assigned.
- H2O + Phosphatidylethanolamine (dioctadecanoyl, n-C18:0) → 2-Acyl-sn-glycero-3-phosphoethanolamine (n-C18:0) + H+ + Octadecanoate (n-C18:0) in the cytosol. PLIPA1E180 (EC 3.1.1.32), no gene assigned.
- 3 H+ + Malonyl-CoA + 2 Nicotinamide adenine dinucleotide phosphate - reduced + Octadecanoate (n-C18:0) → CO2 + Coenzyme A + H2O + 2 Nicotinamide adenine dinucleotide phosphate + Arachidic acid in the cytosol. FAS200, no gene assigned.

Subsystem: Fatty Acid Metabolism